Organism: Allium sativum
Source: MapMan bin assignment (PLAZA 5.0)

Genes assigned to this bin (1):
- Asa3G01581

MapMan bin: Redox homeostasis > glutathione-based redox regulation > glutathione biosynthesis > glutathione synthetase (GS)
Identifier: 10.3.1.2
Parent bin: Redox homeostasis > glutathione-based redox regulation > glutathione biosynthesis
